Siroheme biosynthesis in Neolewinella litorea

Class: Porphyrin-containing compound metabolism. Proteins placed by automatic annotation (unreviewed entries).

Sub-pathway: sirohydrochlorin from precorrin-2
Step 1 of 1: precorrin-2 dehydrogenase (EC 1.3.1.76). Genes: E4021_09630 (A0A4S4NNA1)
  precorrin-2 + NAD(+) = sirohydrochlorin + NADH + 2 H(+) [RHEA:15613]
